Fatty Acid Degradation in Mycobacterium xenopi DSM 43995
Subsystem of EMBL GEMs Mycobacterium xenopi DSM 43995, a genome-scale metabolic model of Mycobacterium xenopi DSM 43995. It holds 3 reactions and 10 genes.
The model file names no subsystems; reactions are grouped by the subsystem or pathway that their identifiers have in BiGG, VMH, KEGG or MetaCyc, so a group may be only a fragment of its pathway.

- Crotonoyl-CoA + H+ + NADH → Butanoyl-CoA + NAD+ in the cytosol. Acyl-CoA dehydrogenase (butanoyl-CoA) (EC 1.3.99.2), encoded by WP_003919125.1 or WP_003920998.1 or WP_003923187.1 or WP_085193919.1 or WP_085195455.1.
- H+ + Trans-Hex-2-enoyl-CoA + NADH → Hexanoyl-CoA (n-C6:0CoA) + NAD+ in the cytosol. Acyl-CoA dehydrogenase (hexanoyl-CoA) (EC 1.3.1.44), encoded by WP_003919125.1 or WP_085195455.1.
- ATP + CoA + Tetradecanoate (n-C14:0) → AMP + Diphosphate + Tetradecanoyl-CoA (n-C14:0CoA) in the cytosol. Fatty acid  CoA ligase  tetradecanoate, encoded by WP_004571686.1 or WP_085193100.1 or WP_085195561.1 or WP_085197316.1 or WP_085197338.1.